Fructose and mannose metabolism - Christiangramia sp. OXR-203
KEGG pathway chrn00051
Organism: Christiangramia sp. OXR-203 (Prokaryotes > Bacteria > Bacteroidota > Christiangramia)
Derived from the reference map by orthology, which does not show that the pathway is active here.
Only part of this genome's gene assignments is listed here.
Class: Metabolism > Carbohydrate metabolism

[Reactions]
- GDP-mannose => GDP-4-dehydro-6-deoxy-D-mannose. GDP-mannose <=> GDP-4-dehydro-6-deoxy-D-mannose + H2O (R00888, EC 4.2.1.47). Catalysed by GDPmannose 4,6-dehydratase: gmd (T8I65_13895).
- D-Fructose 1,6-bisphosphate <=> D-Glyceraldehyde 3-phosphate. D-Fructose 1,6-bisphosphate <=> Glycerone phosphate + D-Glyceraldehyde 3-phosphate (R01068, EC 4.1.2.13). Catalysed by fructose-bisphosphate aldolase, class II: fbaA (T8I65_12740).
- D-Fructose 1-phosphate <=> Glycerone phosphate + D-Glyceraldehyde (R02568, EC 4.1.2.13). Catalysed by fructose-bisphosphate aldolase, class II: fbaA.
